Pathway: Carbapenem biosynthesis - Proteus sp. CD3
KEGG pathway prot00332
Organism: Proteus sp. CD3 (Prokaryotes > Bacteria > Enterobacteria > Proteus)
The steps and any description are KEGG's general ones. This genome's genes are matched to them by orthology.
Class: Metabolism > Biosynthesis of other secondary metabolites

Reactions
* L-Glutamate => L-Glutamyl 5-phosphate. ATP + L-Glutamate <=> ADP + L-Glutamyl 5-phosphate (R00239, EC 2.7.2.11). Catalysed by glutamate 5-kinase: BTA34_03355.
* L-Glutamyl 5-phosphate => L-Glutamate 5-semialdehyde. L-Glutamate 5-semialdehyde + Orthophosphate + NADP+ <=> L-Glutamyl 5-phosphate + NADPH + H+ (R03313, EC 1.2.1.41). Catalysed by glutamate-5-semialdehyde dehydrogenase: BTA34_03360.
